# Phosphonate and phosphinate metabolism - Spirosoma endbachense
KEGG pathway senf00440
Organism: Spirosoma endbachense (Prokaryotes > Bacteria > Bacteroidota > Spirosoma)
Derived from the reference map by orthology, which does not show that the pathway is active here.
Class: Metabolism > Metabolism of other amino acids

Reactions
- alpha-D-Ribose 1,2-cyclic phosphate 5-phosphate => D-Ribose 1,5-bisphosphate. alpha-D-Ribose 1,2-cyclic phosphate 5-phosphate + H2O <=> D-Ribose 1,5-bisphosphate (R10205, EC 3.1.4.55). Catalysed by phosphoribosyl 1,2-cyclic phosphate phosphodiesterase: GJR95_12400.
- N-Monomethyl-2-aminoethylphosphonate => Phosphonoacetaldehyde. N-Monomethyl-2-aminoethylphosphonate + Oxygen + H2O <=> Phosphonoacetaldehyde + Methylamine + Hydrogen peroxide (R13384, EC 1.5.3.27). Catalysed by 2-(methylaminoethyl)phosphonate oxidase: GJR95_31635.
- (2-Amino-1-hydroxyethyl)phosphonate => Glycine. (2-Amino-1-hydroxyethyl)phosphonate + Oxygen <=> Glycine + Orthophosphate (R10722, EC 1.13.11.78). Catalysed by 2-amino-1-hydroxyethylphosphonate dioxygenase (glycine-forming): GJR95_00385.
- 2-Aminoethylphosphonate => 2-Acetamidoethylphosphonate. Acetyl-CoA + 2-Aminoethylphosphonate <=> 2-Acetamidoethylphosphonate + CoA (R11479, EC 2.3.1.280). Catalysed by (aminoalkyl)phosphonate N-acetyltransferase / [protein]-L-lysine N-acetyltransferase: GJR95_21575.
- 2-Aminoethylphosphonate => Phosphonoacetaldehyde. 2-Aminoethylphosphonate + Oxygen + H2O <=> Phosphonoacetaldehyde + Ammonia + Hydrogen peroxide (R13389, EC 1.5.3.27). Catalysed by 2-(methylaminoethyl)phosphonate oxidase: GJR95_31635.
